# Coenzyme metabolism > thiamine pyrophosphate biosynthesis > thiazole biosynthesis > biosynthetic protein (Thi4)

Organism: Citrus clementina
Source: MapMan bin assignment (PLAZA 5.0)

Genes assigned to this bin (3):
- Ciclev10024231m.g
- LOC18052481 (thiamine thiazole synthase 2, chloroplastic)
- LOC18054693 (thiamine thiazole synthase, chloroplastic)

Identifier: 7.2.2.1
Parent bin: Coenzyme metabolism > thiamine pyrophosphate biosynthesis > thiazole biosynthesis
